A KEGG organism pathway
Organism: Yersinia enterocolitica FORC_002 (Prokaryotes > Bacteria > Enterobacteria > Yersinia)
Derived from the reference map by orthology, which does not show that the pathway is active here.

Reactions:
- Chorismate <=> Isochorismate (R01717, EC 5.4.4.2). Catalysed by menaquinone-specific isochorismate synthase: FORC2_1416.
- 2,3-Dihydroxybenzoate => Enterochelin. 6 ATP + 3 2,3-Dihydroxybenzoate + 3 L-Serine <=> Enterochelin + 6 AMP + 6 Diphosphate (R07644, EC 6.3.2.14). Catalysed by enterobactin synthetase component D / holo-[acyl-carrier protein] synthase: FORC2_2602.

The pathway described above: Biosynthesis of siderophore group nonribosomal peptides - Yersinia enterocolitica FORC_002
KEGG pathway yef01053
Class: Metabolism > Metabolism of terpenoids and polyketides
